Organism: [Actinobacillus] rossii. Proteins placed by automatic annotation (unreviewed entries).

Member: aldose 1-epimerase (EC 5.1.3.3). Genes: galM (NCTC10801_01096, A0A380TPP4)
  alpha-D-glucose = beta-D-glucose [RHEA:10264]

Pathway: hexose metabolism (carbohydrate metabolism) in [Actinobacillus] rossii.
